A KEGG organism pathway
Organism: Corynebacterium pseudotuberculosis Ft_2193/67 (Prokaryotes > Bacteria > Actinomycetota > Corynebacterium)
Genes are placed on KEGG's reference pathway by orthology. The organism may not use every step.

Reactions
Trinitrotoluene => 4-Hydroxylamino-2,6-dinitrotoluene. Trinitrotoluene + 2 NADPH + 2 H+ <=> 4-Hydroxylamino-2,6-dinitrotoluene + 2 NADP+ + H2O (R08014, EC 1.-.-.-). Catalysed by N-ethylmaleimide reductase: CPTC_00351.
Trinitrotoluene => 4-Hydroxylamino-2,6-dinitrotoluene. Trinitrotoluene + 2 NADH + 2 H+ <=> 4-Hydroxylamino-2,6-dinitrotoluene + 2 NAD+ + H2O (R08017, EC 1.-.-.-). Catalysed by N-ethylmaleimide reductase: CPTC_00351.
Trinitrotoluene => 2-Hydroxylamino-4,6-dinitrotoluene. Trinitrotoluene + 2 NADH + 2 H+ <=> 2-Hydroxylamino-4,6-dinitrotoluene + 2 NAD+ + H2O (R08042, EC 1.-.-.-). Catalysed by N-ethylmaleimide reductase: CPTC_00351.

The pathway described above: Nitrotoluene degradation - Corynebacterium pseudotuberculosis Ft_2193/67
KEGG pathway cpsf00633
Class: Metabolism > Xenobiotics biodegradation and metabolism
